Pyridoxine 5'-phosphate biosynthesis in Desulfobaculum bizertense DSM 18034

Class: Cofactor biosynthesis. Proteins placed by automatic annotation (unreviewed entries).

Sub-pathway: pyridoxine 5'-phosphate from D-erythrose 4-phosphate
Step 5 of 5: pyridoxine 5'-phosphate synthase (EC 2.6.99.2). Genes: pdxJ (SAMN02745702_01536, A0A1T4W347)
  3-amino-2-oxopropyl phosphate + 1-deoxy-D-xylulose 5-phosphate = pyridoxine 5'-phosphate + phosphate + 2 H2O + H(+) [RHEA:15265]
